Mycolic acid biosynthesis in Streptomyces nanshensis

Class: Lipid metabolism. Proteins placed by automatic annotation (unreviewed entries).

Member: enoyl-[acyl-carrier-protein] reductase (NADH) (EC 1.3.1.9). Genes: AN218_10150 (A0A1E7L7A8), AN221_15580 (A0A1E7LUF3)
  a 2,3-saturated acyl-[ACP] + NAD(+) = a (2E)-enoyl-[ACP] + NADH + H(+) [RHEA:10240]
